A KEGG organism pathway
Organism: Vulgatibacter incomptus (Prokaryotes > Bacteria > Myxococcota > Vulgatibacter)
The steps and any description are KEGG's general ones. This genome's genes are matched to them by orthology.

[Reactions]
  Malonyl-CoA + Acyl-carrier protein => Malonyl-[acyl-carrier protein]. Malonyl-CoA + Acyl-carrier protein <=> CoA + Malonyl-[acyl-carrier protein] (R01626, EC 2.3.1.39). Catalysed by [acyl-carrier-protein] S-malonyltransferase: AKJ08_1632.
  Long-chain trans-2-enoyl-[acyl-carrier protein] => Long-chain acyl-[acyl-carrier protein]. Long-chain acyl-[acyl-carrier protein] + NAD+ <=> Long-chain trans-2-enoyl-[acyl-carrier protein] + NADH + H+ (R13261, EC 1.3.1.118). Catalysed by meromycolic acid enoyl-[acyl-carrier protein] reductase: AKJ08_1583.
  Very-long-chain trans-2-enoyl-[acyl-carrier protein] => Very-long-chain acyl-[acyl-carrier protein]. Very-long-chain acyl-[acyl-carrier protein] + NAD+ <=> Very-long-chain trans-2-enoyl-[acyl-carrier protein] + NADH + H+ (R13265, EC 1.3.1.118). Catalysed by meromycolic acid enoyl-[acyl-carrier protein] reductase: AKJ08_1583.
  Ultra-long-chain mono-unsaturated trans-2-enoyl-[acyl-carrier protein] => Ultra-long-chain mono-unsaturated acyl-[acyl-carrier protein]. Ultra-long-chain mono-unsaturated acyl-[acyl-carrier protein] + NAD+ <=> Ultra-long-chain mono-unsaturated trans-2-enoyl-[acyl-carrier protein] + NADH + H+ (R13269, EC 1.3.1.118). Catalysed by meromycolic acid enoyl-[acyl-carrier protein] reductase: AKJ08_1583.
  Ultra-long-chain di-unsaturated trans-2-enoyl-[acyl-carrier protein] => Ultra-long-chain di-unsaturated acyl-[acyl-carrier protein]. Ultra-long-chain di-unsaturated acyl-[acyl-carrier protein] + NAD+ <=> Ultra-long-chain di-unsaturated trans-2-enoyl-[acyl-carrier protein] + NADH + H+ (R13273, EC 1.3.1.118). Catalysed by meromycolic acid enoyl-[acyl-carrier protein] reductase: AKJ08_1583.

[Other genes on the map]
  AKJ08_1630: Acyl carrier protein [K02078]
  AKJ08_1783: Acyl carrier protein [K02078]

Name of this pathway: Mycolic acid biosynthesis - Vulgatibacter incomptus
KEGG pathway vin00074
Class: Metabolism > Lipid metabolism
